Organism: Flavobacterium haoranii. Proteins placed by automatic annotation (unreviewed entries).

Member: phosphatidylglycerol--prolipoprotein diacylglyceryl transferase (EC 2.5.1.145). Genes: lgt (SAMN05444337_2066, A0A1M6JQY5)
  L-cysteinyl-[prolipoprotein] + a 1,2-diacyl-sn-glycero-3-phospho-(1'-sn-glycerol) = an S-1,2-diacyl-sn-glyceryl-L-cysteinyl-[prolipoprotein] + sn-glycerol 1-phosphate + H(+) [RHEA:56712]

Pathway: lipoprotein biosynthesis (diacylglyceryl transfer) (protein modification) in Flavobacterium haoranii.
